MapMan bin: Protein homeostasis > ubiquitin-proteasome system > 26S proteasome > 19S regulatory particle > non-ATPase components > regulatory component RPN12
Species: Solanum lycopersicum
Database: MapMan bin assignment (PLAZA 5.0)
Identifier: 19.2.5.2.2.11
Parent bin: Protein homeostasis > ubiquitin-proteasome system > 26S proteasome > 19S regulatory particle > non-ATPase components

Genes assigned to this bin (1):
- LOC101249287 (26S proteasome non-ATPase regulatory subunit 8 homolog A)
